L-lysine biosynthesis via DAP pathway in Spirosoma fluviale

Class: Amino-acid biosynthesis. Proteins placed by automatic annotation (unreviewed entries).

Sub-pathway: (S)-tetrahydrodipicolinate from L-aspartate
Step 1 of 4: aspartate kinase (EC 2.7.2.4). Genes: SAMN06269250_5000 (A0A286GJW0), SAMN06269250_5066 (A0A286GKC4)
  L-aspartate + ATP = 4-phospho-L-aspartate + ADP [RHEA:23776]
Step 1 of 4: aspartate kinase (EC 2.7.2.4); homoserine dehydrogenase (EC 1.1.1.3). Genes: SAMN06269250_3067 (A0A286G1M1)
  L-aspartate + ATP = 4-phospho-L-aspartate + ADP [RHEA:23776]
  L-homoserine + NAD(+) = L-aspartate 4-semialdehyde + NADH + H(+) [RHEA:15757]
  L-homoserine + NADP(+) = L-aspartate 4-semialdehyde + NADPH + H(+) [RHEA:15761]
Step 2 of 4: aspartate-semialdehyde dehydrogenase (EC 1.2.1.11). Genes: asd (SAMN06269250_5498, A0A286GML1)
  L-aspartate 4-semialdehyde + phosphate + NADP(+) = 4-phospho-L-aspartate + NADPH + H(+) [RHEA:24284]
Step 3 of 4: 4-hydroxy-tetrahydrodipicolinate synthase (EC 4.3.3.7). Genes: dapA (SAMN06269250_2363, A0A286FIQ2)
  L-aspartate 4-semialdehyde + pyruvate = (2S,4S)-4-hydroxy-2,3,4,5-tetrahydrodipicolinate + H2O + H(+) [RHEA:34171]
Step 4 of 4: 4-hydroxy-tetrahydrodipicolinate reductase (EC 1.17.1.8). Genes: dapB (SAMN06269250_0222, A0A286F469)
  (S)-2,3,4,5-tetrahydrodipicolinate + NAD(+) + H2O = (2S,4S)-4-hydroxy-2,3,4,5-tetrahydrodipicolinate + NADH + H(+) [RHEA:35323]
  (S)-2,3,4,5-tetrahydrodipicolinate + NADP(+) + H2O = (2S,4S)-4-hydroxy-2,3,4,5-tetrahydrodipicolinate + NADPH + H(+) [RHEA:35331]

Sub-pathway: DL-2,6-diaminopimelate from LL-2,6-diaminopimelate
Step 1 of 1: diaminopimelate epimerase (EC 5.1.1.7). Genes: dapF (SAMN06269250_1385, A0A286FB29)
  (2S,6S)-2,6-diaminopimelate = meso-2,6-diaminopimelate [RHEA:15393]

Sub-pathway: L-lysine from DL-2,6-diaminopimelate
Step 1 of 1: diaminopimelate decarboxylase (EC 4.1.1.20). Genes: lysA (SAMN06269250_3548, A0A286G5R3)
  meso-2,6-diaminopimelate + H(+) = L-lysine + CO2 [RHEA:15101]
